L-leucine biosynthesis in Phocaeicola massiliensis B84634 = Timone 84634 = DSM 17679 = JCM 13223

Class: Amino-acid biosynthesis. Proteins placed by automatic annotation (unreviewed entries).

Sub-pathway: L-leucine from 3-methyl-2-oxobutanoate
Step 1 of 4: 2-isopropylmalate synthase (EC 2.3.3.13). Genes: leuA (HMPREF1534_02218, U6RE80)
  3-methyl-2-oxobutanoate + acetyl-CoA + H2O = (2S)-2-isopropylmalate + CoA + H(+) [RHEA:21524]
Step 2 of 4: 3-isopropylmalate dehydratase (EC 4.2.1.33). Genes: leuC (HMPREF1534_02217, U6RDV9), HMPREF1534_02215 (U6RFF9)
  (2R,3S)-3-isopropylmalate = (2S)-2-isopropylmalate [RHEA:32287]
Step 3 of 4: 3-isopropylmalate dehydrogenase (EC 1.1.1.85). Genes: HMPREF1534_02213 (U6RE75)
  (2R,3S)-3-isopropylmalate + NAD(+) = 4-methyl-2-oxopentanoate + CO2 + NADH [RHEA:32271]
Step 4 of 4: branched-chain-amino-acid transaminase (EC 2.6.1.42). Genes: HMPREF1534_00126 (U6RSA7)
  L-isoleucine + 2-oxoglutarate = (S)-3-methyl-2-oxopentanoate + L-glutamate [RHEA:24801]
  L-valine + 2-oxoglutarate = 3-methyl-2-oxobutanoate + L-glutamate [RHEA:24813]
  L-leucine + 2-oxoglutarate = 4-methyl-2-oxopentanoate + L-glutamate [RHEA:18321]
